One subsystem of EMBL GEMs Peptoclostridium acidaminophilum DSM 3953, a genome-scale metabolic model of Peptoclostridium acidaminophilum DSM 3953: 74 reactions and 27 genes.
The model file names no subsystems; reactions are grouped by the subsystem or pathway that their identifiers have in BiGG, VMH, KEGG or MetaCyc, so a group may be only a fragment of its pathway.

- 1,2-Diacyl-sn-glycerol (didodecanoyl, n-C12:0) [periplasm] => 1,2-Diacyl-sn-glycerol (didodecanoyl, n-C12:0) [cytosol]. 1,2 diacylglycerol transport via flipping (periplasm to cytoplasm, n-C12:0), no gene assigned.
- 1,2-Diacyl-sn-glycerol (ditetradecanoyl, n-C14:0) [periplasm] => 1,2-Diacyl-sn-glycerol (ditetradecanoyl, n-C14:0) [cytosol]. 1,2 diacylglycerol transport via flipping (periplasm to cytoplasm, n-C14:0), no gene assigned.
- 1,2-Diacyl-sn-glycerol (dihexadecanoyl, n-C16:0) [periplasm] => 1,2-Diacyl-sn-glycerol (dihexadecanoyl, n-C16:0) [cytosol]. 1,2 diacylglycerol transport via flipping (periplasm to cytoplasm, n-C16:0), no gene assigned.
- 1,2-Diacyl-sn-glycerol (dihexadec-9-enoyl, n-C16:1) [periplasm] => 1,2-Diacyl-sn-glycerol (dihexadec-9-enoyl, n-C16:1) [cytosol]. 1,2 diacylglycerol transport via flipping (periplasm to cytoplasm, n-C16:1), no gene assigned.
- 1,2-Diacyl-sn-glycerol (dioctadecanoyl, n-C18:0) [periplasm] => 1,2-Diacyl-sn-glycerol (dioctadecanoyl, n-C18:0) [cytosol]. 1,2 diacylglycerol transport via flipping (periplasm to cytoplasm, n-C18:0), no gene assigned.
- 1,2-Diacyl-sn-glycerol (dioctadec-11-enoyl, n-C18:1) [periplasm] => 1,2-Diacyl-sn-glycerol (dioctadec-11-enoyl, n-C18:1) [cytosol]. 1,2 diacylglycerol transport via flipping (periplasm to cytoplasm, n-C18:1), no gene assigned.
- 2-hexadec-9-enoyl-sn-glycerol 3-phosphate [periplasm] => 2-hexadec-9-enoyl-sn-glycerol 3-phosphate [cytosol]. 2-Acyl-sn-glycero-3-phosphatidate (n-C16:1) transporter via facilitated diffusion (periplasm), no gene assigned.
- 2-Acyl-sn-glycero-3-phosphoethanolamine (n-C12:0) [periplasm] => 2-Acyl-sn-glycero-3-phosphoethanolamine (n-C12:0) [cytosol]. 2-Acyl-sn-glycero-3-phosphoethanolamine (n-C12:0) transporter via facilitated diffusion (periplasm), no gene assigned.
- 2-Acyl-sn-glycero-3-phosphoethanolamine (n-C14:0) [periplasm] => 2-Acyl-sn-glycero-3-phosphoethanolamine (n-C14:0) [cytosol]. 2-Acyl-sn-glycero-3-phosphoethanolamine (n-C14:0) transporter via facilitated diffusion (periplasm), no gene assigned.
- 2-Acyl-sn-glycero-3-phosphoethanolamine (n-C16:0) [periplasm] => 2-Acyl-sn-glycero-3-phosphoethanolamine (n-C16:0) [cytosol]. 2-Acyl-sn-glycero-3-phosphoethanolamine (n-C16:0) transporter via facilitated diffusion (periplasm), no gene assigned.
- 2-Acyl-sn-glycero-3-phosphoethanolamine (n-C18:0) [periplasm] => 2-Acyl-sn-glycero-3-phosphoethanolamine (n-C18:0) [cytosol]. 2-Acyl-sn-glycero-3-phosphoethanolamine (n-C18:0) transporter via facilitated diffusion (periplasm), no gene assigned.
- 2-Acyl-sn-glycero-3-phosphoethanolamine (n-C18:1) [periplasm] => 2-Acyl-sn-glycero-3-phosphoethanolamine (n-C18:1) [cytosol]. 2-Acyl-sn-glycero-3-phosphoethanolamine (n-C18:1) transporter via facilitated diffusion (periplasm), no gene assigned.
- ATP [cytosol] + H2O [cytosol] + D-Alanyl-D-alanine [periplasm] => ADP [cytosol] + D-Alanyl-D-alanine [cytosol] + H+ [cytosol] + Phosphate [cytosol]. D-alanyl-D-alanine (DalaDala) transport via ABC system (periplasm), no gene assigned.
- Arsenite [cytosol] + Sodium [periplasm] => Sodium [cytosol] + Arsenite [periplasm]. Arsenite transporter via sodium antiport (periplasm), encoded by WP_096325272.1.
- L-Aspartate [periplasm] + H+ [periplasm] => L-Aspartate [cytosol] + H+ [cytosol]. L-aspartate transport in via proton symport (periplasm), encoded by WP_025437033.1.
- Butyrate (n-C4:0) [periplasm] + H+ [periplasm] <=> Butyrate (n-C4:0) [cytosol] + H+ [cytosol]. Butyrate transport via proton symport, reversible (periplasm), no gene assigned.
- H+ [periplasm] + Benzoate [periplasm] => H+ [cytosol] + Benzoate [cytosol]. Benzoate transport in via proton symport (periplasm), encoded by WP_025436790.1.
- Choline [periplasm] + H+ [periplasm] => Choline [cytosol] + H+ [cytosol]. Choline transport via proton symport (periplasm), encoded by WP_025435100.1.
- CO2 [periplasm] <=> CO2 [cytosol]. CO2 transporter via diffusion (periplasm), spontaneous (no gene).
- ATP [cytosol] + Enterochelin [cytosol] + H2O [cytosol] => ADP [cytosol] + H+ [cytosol] + Phosphate [cytosol] + Enterochelin [periplasm]. Enterochelin transport2 via ABC system periplasm, encoded by WP_025436843.1.
- L-Glutamate [periplasm] + H+ [periplasm] <=> L-Glutamate [cytosol] + H+ [cytosol]. L-glutamate transport via proton symport, reversible (periplasm), encoded by WP_025437033.1.
- Glycerol [cytosol] <=> Glycerol [periplasm]. Glycerol transport via channel (periplasm), spontaneous (no gene).
- H2O [periplasm] <=> H2O [cytosol]. H2O transport via diffusion (periplasm), spontaneous (no gene).
- H2 [periplasm] <=> H2 [cytosol]. Hydrogen transport diffusion (periplasm), spontaneous (no gene).
- ATP [cytosol] + H2O [cytosol] + L-Histidine [periplasm] => ADP [cytosol] + H+ [cytosol] + L-Histidine [cytosol] + Phosphate [cytosol]. L-histidine transport via ABC system (periplasm) (EC 3.6.3.21), encoded by WP_025434615.1 and WP_025434616.1.
- ATP [cytosol] + H2O [cytosol] + Isethionic acid [periplasm] => ADP [cytosol] + H+ [cytosol] + Isethionic acid [cytosol] + Phosphate [cytosol]. Isethionate transport via ABC system (periplasm), encoded by (WP_025435184.1 and WP_025436071.1 and WP_038602679.1) or (WP_025435184.1 and WP_025436071.1 and WP_051489181.1) or (WP_025436068.1 and WP_025436071.1 and WP_038602679.1) or (WP_025436068.1 and WP_025436071.1 and WP_051489181.1).
- H+ [periplasm] + Lipoate [periplasm] => H+ [cytosol] + Lipoate [cytosol]. Lipoate transport via proton symport (periplasm), no gene assigned.
- ATP [cytosol] + H2O [cytosol] + L-Lysine [periplasm] => ADP [cytosol] + H+ [cytosol] + L-Lysine [cytosol] + Phosphate [cytosol]. L-lysine transport via ABC system (periplasm) (EC 3.6.3.21), encoded by WP_025434615.1 and WP_025434616.1.
- Methanol [periplasm] <=> Methanol [cytosol]. Methanol reversible transport via diffusion (periplasm), spontaneous (no gene).
- Nickel [cytosol] + H+ [periplasm] + Potassium [periplasm] => H+ [cytosol] + Potassium [cytosol] + Nickel [periplasm]. Nickel transport out via antiport (periplasm), no gene assigned.
- ATP [cytosol] + H2O [cytosol] + Nitrate [periplasm] => ADP [cytosol] + H+ [cytosol] + Nitrate [cytosol] + Phosphate [cytosol]. Nitrate transport via ABC system (periplasm) (EC 3.6.3.26), no gene assigned.
- Formate [cytosol] + Oxalate [periplasm] <=> Oxalate [cytosol] + Formate [periplasm]. Oxalate:Formate antiporter (periplasm), encoded by WP_051489079.1.
- ATP [cytosol] + H2O [cytosol] + 1,2-didodecanoyl-sn-glycerol 3-phosphate [cytosol] => ADP [cytosol] + H+ [cytosol] + Phosphate [cytosol] + 1,2-didodecanoyl-sn-glycerol 3-phosphate [periplasm]. Phosphatidate transport via ABC system (n-C12:0, periplasm), encoded by WP_025436359.1 or WP_084481402.1.
- ATP [cytosol] + H2O [cytosol] + 1,2-ditetradecanoyl-sn-glycerol 3-phosphate [cytosol] => ADP [cytosol] + H+ [cytosol] + Phosphate [cytosol] + 1,2-ditetradecanoyl-sn-glycerol 3-phosphate [periplasm]. Phosphatidate transport via ABC system (n-C14:0, periplasm), encoded by WP_025436359.1 or WP_084481402.1.
- ATP [cytosol] + H2O [cytosol] + 1,2-dihexadecanoyl-sn-glycerol 3-phosphate [cytosol] => ADP [cytosol] + H+ [cytosol] + Phosphate [cytosol] + 1,2-dihexadecanoyl-sn-glycerol 3-phosphate [periplasm]. Phosphatidate transport via ABC system (n-C16:0, periplasm), encoded by WP_025436359.1 or WP_084481402.1.
- ATP [cytosol] + H2O [cytosol] + 1,2-dihexadec-9-enoyl-sn-glycerol 3-phosphate [cytosol] => ADP [cytosol] + H+ [cytosol] + Phosphate [cytosol] + 1,2-dihexadec-9-enoyl-sn-glycerol 3-phosphate [periplasm]. Phosphatidate transport via ABC system (n-C16:1, periplasm), encoded by WP_025436359.1 or WP_084481402.1.
- ATP [cytosol] + H2O [cytosol] + 1,2-dioctadecanoyl-sn-glycerol 3-phosphate [cytosol] => ADP [cytosol] + H+ [cytosol] + Phosphate [cytosol] + 1,2-dioctadecanoyl-sn-glycerol 3-phosphate [periplasm]. Phosphatidate transport via ABC system (n-C18:0, periplasm), encoded by WP_025436359.1 or WP_084481402.1.
- ATP [cytosol] + H2O [cytosol] + 1,2-dioctadec-11-enoyl-sn-glycerol 3-phosphate [cytosol] => ADP [cytosol] + H+ [cytosol] + Phosphate [cytosol] + 1,2-dioctadec-11-enoyl-sn-glycerol 3-phosphate [periplasm]. Phosphatidate transport via ABC system (n-C18:1, periplasm), encoded by WP_025436359.1 or WP_084481402.1.
- ATP [cytosol] + H2O [cytosol] + Phosphatidylethanolamine (didodecanoyl, n-C12:0) [cytosol] => ADP [cytosol] + H+ [cytosol] + Phosphate [cytosol] + Phosphatidylethanolamine (didodecanoyl, n-C12:0) [periplasm]. Phosphatidylethanolamine transport via ABC system (n-C12:0, periplasm), encoded by WP_025436359.1 or WP_025436843.1 or WP_084481402.1.
- ATP [cytosol] + H2O [cytosol] + Phosphatidylethanolamine (ditetradecanoyl, n-C14:0) [cytosol] => ADP [cytosol] + H+ [cytosol] + Phosphate [cytosol] + Phosphatidylethanolamine (ditetradecanoyl, n-C14:0) [periplasm]. Phosphatidylethanolamine transport via ABC system (n-C14:0, periplasm), encoded by WP_025436359.1 or WP_084481402.1.
- ATP [cytosol] + H2O [cytosol] + Phosphatidylethanolamine (dihexadecanoyl, n-C16:0) [cytosol] => ADP [cytosol] + H+ [cytosol] + Phosphate [cytosol] + Phosphatidylethanolamine (dihexadecanoyl, n-C16:0) [periplasm]. Phosphatidylethanolamine transport via ABC system (n-C16:0, periplasm), encoded by WP_025436359.1 or WP_025436843.1 or WP_084481402.1.
- ATP [cytosol] + H2O [cytosol] + Phosphatidylethanolamine (dioctadecanoyl, n-C18:0) [cytosol] => ADP [cytosol] + H+ [cytosol] + Phosphate [cytosol] + Phosphatidylethanolamine (dioctadecanoyl, n-C18:0) [periplasm]. Phosphatidylethanolamine transport via ABC system (n-C18:0, periplasm), encoded by WP_025436359.1 or WP_025436843.1 or WP_084481402.1.
- ATP [cytosol] + H2O [cytosol] + Phosphatidylethanolamine (dioctadec-11-enoyl, n-C18:1) [cytosol] => ADP [cytosol] + H+ [cytosol] + Phosphate [cytosol] + Phosphatidylethanolamine (dioctadec-11-enoyl, n-C18:1) [periplasm]. Phosphatidylethanolamine transport via ABC system (n-C18:1, periplasm), encoded by WP_025436359.1 or WP_025436843.1 or WP_084481402.1.
- ATP [cytosol] + H2O [cytosol] + Phosphatidylglycerol (didodecanoyl, n-C12:0) [cytosol] => ADP [cytosol] + H+ [cytosol] + Phosphate [cytosol] + Phosphatidylglycerol (didodecanoyl, n-C12:0) [periplasm]. Phosphatidylglycerol transport via ABC system (n-C12:0, periplasm), encoded by WP_025436359.1 or WP_084481402.1.
- ATP [cytosol] + H2O [cytosol] + Phosphatidylglycerol (ditetradecanoyl, n-C14:0) [cytosol] => ADP [cytosol] + H+ [cytosol] + Phosphate [cytosol] + Phosphatidylglycerol (ditetradecanoyl, n-C14:0) [periplasm]. Phosphatidylglycerol transport via ABC system (n-C14:0, periplasm), encoded by WP_025436359.1 or WP_084481402.1.
- ATP [cytosol] + H2O [cytosol] + Phosphatidylglycerol (dihexadecanoyl, n-C16:0) [cytosol] => ADP [cytosol] + H+ [cytosol] + Phosphate [cytosol] + Phosphatidylglycerol (dihexadecanoyl, n-C16:0) [periplasm]. Phosphatidylglycerol transport via ABC system (n-C16:0, periplasm), encoded by WP_025436359.1 or WP_084481402.1.
- ATP [cytosol] + H2O [cytosol] + Phosphatidylglycerol (dihexadec-9-enoyl, n-C16:1) [cytosol] => ADP [cytosol] + H+ [cytosol] + Phosphate [cytosol] + Phosphatidylglycerol (dihexadec-9-enoyl, n-C16:1) [periplasm]. Phosphatidylglycerol transport via ABC system (n-C16:1, periplasm), encoded by WP_025436359.1 or WP_084481402.1.
- ATP [cytosol] + H2O [cytosol] + Phosphatidylglycerol (dioctadecanoyl, n-C18:0) [cytosol] => ADP [cytosol] + H+ [cytosol] + Phosphate [cytosol] + Phosphatidylglycerol (dioctadecanoyl, n-C18:0) [periplasm]. Phosphatidylglycerol transport via ABC system (n-C18:0, periplasm), encoded by WP_025436359.1 or WP_084481402.1.
- ATP [cytosol] + H2O [cytosol] + Phosphatidylglycerol (dioctadec-11-enoyl, n-C18:1) [cytosol] => ADP [cytosol] + H+ [cytosol] + Phosphate [cytosol] + Phosphatidylglycerol (dioctadec-11-enoyl, n-C18:1) [periplasm]. Phosphatidylglycerol transport via ABC system (n-C18:1, periplasm), encoded by WP_025436359.1 or WP_084481402.1.
- ATP [cytosol] + H2O [cytosol] + Phosphatidylglycerophosphate (didodecanoyl, n-C12:0) [cytosol] => ADP [cytosol] + H+ [cytosol] + Phosphate [cytosol] + Phosphatidylglycerophosphate (didodecanoyl, n-C12:0) [periplasm]. Phosphatidylglycerophosphate transport via ABC system (n-C12:0, periplasm), encoded by WP_025436359.1 or WP_025436843.1 or WP_084481402.1.
- ATP [cytosol] + H2O [cytosol] + Phosphatidylglycerophosphate (ditetradecanoyl, n-C14:0) [cytosol] => ADP [cytosol] + H+ [cytosol] + Phosphate [cytosol] + Phosphatidylglycerophosphate (ditetradecanoyl, n-C14:0) [periplasm]. Phosphatidylglycerophosphate transport via ABC system (n-C14:0, periplasm), encoded by WP_025436359.1 or WP_084481402.1.
- ATP [cytosol] + H2O [cytosol] + Phosphatidylglycerophosphate (dihexadec-9-enoyl, n-C16:1) [cytosol] => ADP [cytosol] + H+ [cytosol] + Phosphate [cytosol] + Phosphatidylglycerophosphate (dihexadec-9-enoyl, n-C16:1) [periplasm]. Phosphatidylglycerophosphate transport via ABC system (n-C16:1, periplasm), encoded by WP_025436359.1 or WP_025436843.1 or WP_084481402.1.
- ATP [cytosol] + H2O [cytosol] + Phosphatidylglycerophosphate (dioctadecanoyl, n-C18:0) [cytosol] => ADP [cytosol] + H+ [cytosol] + Phosphate [cytosol] + Phosphatidylglycerophosphate (dioctadecanoyl, n-C18:0) [periplasm]. Phosphatidylglycerophosphate transport via ABC system (n-C18:0, periplasm), encoded by WP_025436359.1 or WP_025436843.1 or WP_084481402.1.
- ATP [cytosol] + H2O [cytosol] + Phosphatidylglycerophosphate (dioctadec-11-enoyl, n-C18:1) [cytosol] => ADP [cytosol] + H+ [cytosol] + Phosphate [cytosol] + Phosphatidylglycerophosphate (dioctadec-11-enoyl, n-C18:1) [periplasm]. Phosphatidylglycerophosphate transport via ABC system (n-C18:1, periplasm), encoded by WP_025436359.1 or WP_025436843.1 or WP_084481402.1.
- H2O [cytosol] + Diphosphate [cytosol] => 2 Phosphate [cytosol] + H+ [periplasm]. Inorganic diphosphatase (one proton translocation) (periplasm) (EC 3.6.1.1), encoded by WP_025435850.1.
- Sodium [periplasm] + Propionate (n-C3:0) [periplasm] => Sodium [cytosol] + Propionate (n-C3:0) [cytosol]. Na+/Propionate symporter (periplasm), no gene assigned.
- ATP [cytosol] + H2O [cytosol] + Putrescine [periplasm] => ADP [cytosol] + H+ [cytosol] + Phosphate [cytosol] + Putrescine [cytosol]. Putrescine transport via ABC system (periplasm) (EC 3.6.3.31), encoded by WP_084481368.1.
- ATP [cytosol] + H2O [cytosol] + D-Ribose [periplasm] => ADP [cytosol] + H+ [cytosol] + Phosphate [cytosol] + D-Ribose [cytosol]. D-ribose transport via ABC system (periplasm) (EC 3.6.3.17), encoded by WP_025435681.1 and WP_025435682.1 and WP_025435683.1 and WP_025435684.1.
- ATP [cytosol] + H2O [cytosol] + Salmochelin-S4 [cytosol] => ADP [cytosol] + H+ [cytosol] + Phosphate [cytosol] + Salmochelin-S4 [periplasm]. Salmochelin S4 transport via ABC system periplasm, encoded by WP_025436843.1.
- H+ [periplasm] + L-Serine [periplasm] <=> H+ [cytosol] + L-Serine [cytosol]. L-serine reversible transport via proton symport (periplasm), no gene assigned.
- Sodium [periplasm] + L-Serine [periplasm] => Sodium [cytosol] + L-Serine [cytosol]. L-serine via sodium symport (periplasm), encoded by WP_025435011.1.
- H+ [periplasm] + 4-Hydroxybenzoate [periplasm] <=> 4-Hydroxybenzoate [cytosol] + H+ [cytosol]. UHBZ1t LPAREN pp RPAREN, no gene assigned.
- H+ [periplasm] + Uracil [periplasm] => H+ [cytosol] + Uracil [cytosol]. Uracil transport in via proton symport (periplasm), encoded by WP_025435135.1.
- H+ [periplasm] + L-Xylulose [periplasm] => H+ [cytosol] + L-Xylulose [cytosol]. L-xylulose transport in via proton symport (periplasm), no gene assigned.
- ATP [cytosol] + H2O [cytosol] + L-Arginine [periplasm] => ADP [cytosol] + L-Arginine [cytosol] + H+ [cytosol] + Phosphate [cytosol]. L-arginine transport via ABC system (periplasm) (EC 3.6.3.21), encoded by WP_025434615.1 and WP_025434616.1.
- L-Arginine [cytosol] + H+ [periplasm] => H+ [cytosol] + L-Arginine [periplasm]. L-arginine transport out via proton antiport (cytoplasm to periplasm), no gene assigned.
- H+ [periplasm] + Arsenate [periplasm] <=> Arsenate [cytosol] + H+ [cytosol]. Arsenate reversible transport via symport (periplasm), no gene assigned.
- Arsenate [cytosol] + Sodium [periplasm] => Sodium [cytosol] + Arsenate [periplasm]. Arsenate transporter via sodium antiport (periplasm), encoded by WP_096325272.1.
- ATP [cytosol] + H2O [cytosol] + L-Cysteine [periplasm] => ADP [cytosol] + L-Cysteine [cytosol] + H+ [cytosol] + Phosphate [cytosol]. L-cysteine uptake via ABC system (periplasm) (EC 3.6.3.21), encoded by WP_025434614.1 and WP_025434615.1 and WP_025434616.1.
- L-Cysteine [cytosol] => L-Cysteine [periplasm]. L-cysteine export via facilitated transport, encoded by WP_025435065.1.
- H+ [periplasm] + D Arabinose [periplasm] => H+ [cytosol] + D Arabinose [cytosol]. D-arabinose transport via proton symport (periplasm), no gene assigned.
- H+ [periplasm] + D Arabinose [cytosol] => H+ [cytosol] + D Arabinose [periplasm]. D-arabinose transport via proton antiport (periplasm), encoded by WP_025435686.1.
- L-Threonine [cytosol] + H+ [periplasm] => H+ [cytosol] + L-Threonine [periplasm]. L-threonine efflux transport via proton antiport (periplasm), encoded by WP_025436649.1.
- Sodium [periplasm] + L-Threonine [periplasm] => Sodium [cytosol] + L-Threonine [cytosol]. L-threonine  via sodium symport (periplasm), encoded by WP_025435011.1.

Subsystem: Transport, Inner Membrane